Siroheme biosynthesis in Fusarium circinatum

Class: Porphyrin-containing compound metabolism. Proteins placed by automatic annotation (unreviewed entries).

Sub-pathway: sirohydrochlorin from precorrin-2
Step 1 of 1: precorrin-2 dehydrogenase (EC 1.3.1.76). Genes: FCIRC_4543 (A0A8H5UBJ5)
  precorrin-2 + NAD(+) = sirohydrochlorin + NADH + 2 H(+) [RHEA:15613]
